Chromatin organisation > chromatin structure > DNA bending
Magnolia biondii, MapMan bin assignment (PLAZA 5.0)

Identifier: 12.1.3
Parent bin: Chromatin organisation > chromatin structure
Child terms with annotated genes: Chromatin organisation > chromatin structure > DNA bending > architectural protein (HMG-B) (12)

Chromatin organisation > chromatin structure > DNA bending > architectural protein (HMG-B) (12):
MBI02_g29704_MAGBIO, MBI03_g13448_MAGBIO, MBI05_g09436_MAGBIO, MBI05_g14343_MAGBIO, MBI07_g09578_MAGBIO, MBI07_g15282_MAGBIO, MBI07_g24338_MAGBIO, MBI08_g40331_MAGBIO, MBI11_g16098_MAGBIO, MBI14_g31687_MAGBIO, MBI15_g44393_MAGBIO, MBI19_g14784_MAGBIO
